Organism: Phyllostachys edulis
Source: MapMan bin assignment (PLAZA 5.0)

Genes assigned to this bin (2):
- PH02Gene43447
- PH02Gene38328

MapMan bin: Multi-process regulation > phosphatidylinositol and inositol phosphate system > degradation > phosphoinositide 3-phosphatase (PTEN)
Identifier: 27.5.2.5
Parent bin: Multi-process regulation > phosphatidylinositol and inositol phosphate system > degradation
